ANKRA2: predicted functional interactions
Reactome functional interaction network. Organism: Homo sapiens.

- ANKRA2 has a predicted functional interaction (classifier score) with RFXAP (0.89).